Phenylalanine metabolism - Acinetobacter zhairuonensis
KEGG pathway azu00360
Organism: Acinetobacter zhairuonensis (Prokaryotes > Bacteria > other Gammaproteobacteria > Acinetobacter)
The steps and any description are KEGG's general ones. This genome's genes are matched to them by orthology.
Only part of this genome's gene assignments is listed here.
Class: Metabolism > Amino acid metabolism

Reactions
  Phenylacetyl-CoA => 2-(1,2-Epoxy-1,2-dihydrophenyl)acetyl-CoA. Phenylacetyl-CoA + Oxygen + NADPH + H+ <=> 2-(1,2-Epoxy-1,2-dihydrophenyl)acetyl-CoA + H2O + NADP+ (R09838, EC 1.14.13.149). Catalysed by ring-1,2-phenylacetyl-CoA epoxidase subunit PaaA: paaA (ACJQW4_08820); ring-1,2-phenylacetyl-CoA epoxidase subunit PaaB: paaB (ACJQW4_08825).
  Phenylpyruvate <=> L-Phenylalanine. L-Phenylalanine + 2-Oxoglutarate <=> Phenylpyruvate + L-Glutamate (R00694, EC 2.6.1.9). Catalysed by histidinol-phosphate aminotransferase: hisC (ACJQW4_08345).
  Phenethylamine <=> Phenylacetaldehyde. Phenethylamine + Oxygen + H2O <=> Phenylacetaldehyde + Ammonia + Hydrogen peroxide (R02613, EC 1.4.3.21). Catalysed by primary-amine oxidase: tynA (ACJQW4_00775).
